# Nucleotide excision repair - Nyctereutes procyonoides (raccoon dog)
KEGG pathway npo03420
Organism: Nyctereutes procyonoides (raccoon dog) (Eukaryotes > Animals > Mammals > Carnivora)
The steps and any description are KEGG's general ones. This genome's genes are matched to them by orthology.
Class: Genetic Information Processing > Replication and repair

Genes:
  CDK7 (129513327): cyclin-dependent kinase 7 isoform X1 [K02202; EC 2.7.11.22, 2.7.11.23]
  POLE (129507511): DNA polymerase epsilon catalytic subunit A isoform X1 [K02324; EC 2.7.7.7]
  POLE2 (129496394): DNA polymerase epsilon subunit 2 isoform X1 [K02325; EC 2.7.7.7]
  POLE3 (129494732): DNA polymerase epsilon subunit 3 [K02326; EC 2.7.7.7]
  POLD1 (129500715): DNA polymerase delta catalytic subunit [K02327; EC 2.7.7.7]
  POLD2 (129515687): DNA polymerase delta subunit 2 isoform X1 [K02328]
  POLR2A (129497293): DNA-directed RNA polymerase II subunit RPB1 [K03006; EC 2.7.7.6]
  POLR2L (129503078): DNA-directed RNA polymerases I, II, and III subunit RPABC5 [K03007]
  POLR2J (129519349): DNA-directed RNA polymerase II subunit RPB11-a [K03008]
  POLR2K (129495805): DNA-directed RNA polymerases I, II, and III subunit RPABC4 [K03009]
  129510329: LOW QUALITY PROTEIN: DNA-directed RNA polymerases I, II, and III subunit RPABC4-like [K03009]
  129521125: DNA-directed RNA polymerases I, II, and III subunit RPABC4-like [K03009]
  POLR2B (129519188): DNA-directed RNA polymerase II subunit RPB2 [K03010; EC 2.7.7.6]
  POLR2C (129513345): DNA-directed RNA polymerase II subunit RPB3 [K03011]
  POLR2D (129503894): DNA-directed RNA polymerase II subunit RPB4 [K03012]
  129505113: DNA-directed RNA polymerase II subunit RPB4 [K03012]
  129517676: DNA-directed RNA polymerase II subunit RPB4-like [K03012]
  POLR2E (129521528): DNA-directed RNA polymerases I, II, and III subunit RPABC1 [K03013]
  POLR2F (129511673): DNA-directed RNA polymerases I, II, and III subunit RPABC2 [K03014]
  POLR2G (129500723): DNA-directed RNA polymerase II subunit RPB7 isoform X1 [K03015]
  POLR2H (129498324): DNA-directed RNA polymerases I, II, and III subunit RPABC3 isoform X1 [K03016]
  POLR2I (129500362): DNA-directed RNA polymerase II subunit RPB9 [K03017]
  GTF2H1 (129504976): general transcription factor IIH subunit 1 [K03141]
  GTF2H2 (129513916): general transcription factor IIH subunit 2 [K03142]
  129505338: LOW QUALITY PROTEIN: general transcription factor IIH subunit 3-like [K03143]
  GTF2H3 (129508155): general transcription factor IIH subunit 3 [K03143]
  GTF2H4 (129512592): general transcription factor IIH subunit 4 [K03144]
  POLD3 (129506811): DNA polymerase delta subunit 3 isoform X1 [K03504]
  POLD4 (129503223): DNA polymerase delta subunit 4 [K03505]
  POLE4 (129501184): DNA polymerase epsilon subunit 4 isoform X1 [K03506; EC 2.7.7.7]
  RBX1 (129511746): E3 ubiquitin-protein ligase RBX1 isoform X1 [K03868; EC 2.3.2.32]
  PCNA (129494188): proliferating cell nuclear antigen [K04802]
  CCNH (129521082): cyclin-H isoform X1 [K06634]
  RPA1 (129516864): replication protein A 70 kDa DNA-binding subunit [K07466]
  DDB2 (129499055): DNA damage-binding protein 2 isoform X1 [K10140]
  ERCC8 (129513789): DNA excision repair protein ERCC-8 isoform X1 [K10570]
  CUL4A (129516416): cullin-4A [K10609]
  CUL4B (129518270): cullin-4B isoform X1 [K10609]
  DDB1 (129501514): DNA damage-binding protein 1 [K10610]
  RPA2 (129513926): replication protein A 32 kDa subunit [K10739]
  129495037: replication protein A 14 kDa subunit-like [K10740]
  RPA3 (129498112): replication protein A 14 kDa subunit [K10740]
  LIG1 (129500402): DNA ligase 1 isoform X1 [K10747; EC 6.5.1.1, 6.5.1.6, 6.5.1.7]
  RFC1 (129510167): replication factor C subunit 1 isoform X1 [K10754]
  RFC4 (129498585): replication factor C subunit 4 isoform X1 [K10755]
  RFC2 (129519669): replication factor C subunit 2 isoform X1 [K10755]
  RFC3 (129504578): replication factor C subunit 3 isoform X1 [K10756]
  RFC5 (129507790): replication factor C subunit 5 [K10756]
  XPC (129521393): DNA repair protein complementing XP-C cells [K10838]
  RAD23B (129494865): UV excision repair protein RAD23 homolog B [K10839]
  RAD23A (129522087): UV excision repair protein RAD23 homolog A isoform X1 [K10839]
  129502379: centrin-2-like [K10840]
  CETN2 (129518230): centrin-2 isoform X1 [K10840]
  ERCC6 (129522762): DNA excision repair protein ERCC-6 isoform X1 [K10841]
  MNAT1 (129496324): CDK-activating kinase assembly factor MAT1 [K10842]
  ERCC3 (129503822): general transcription and DNA repair factor IIH helicase subunit XPB [K10843; EC 5.6.2.4]
  ERCC2 (129500513): general transcription and DNA repair factor IIH helicase subunit XPD isoform X1 [K10844; EC 5.6.2.3]
  GTF2H5 (129500544): general transcription factor IIH subunit 5 [K10845]
  ERCC5 (129516298): DNA excision repair protein ERCC-5 isoform X1 [K10846]
  XPA (129494942): DNA repair protein complementing XP-A cells [K10847]
  ERCC4 (129519690): DNA repair endonuclease XPF [K10848; EC 3.1.-.-]
  ERCC1 (129500641): DNA excision repair protein ERCC-1 isoform X1 [K10849]
  POLR2M (129506466): DNA-directed RNA polymerase II subunit GRINL1A [K21987]
  UVSSA (129510319): UV-stimulated scaffold protein A isoform X1 [K23720]
